Urea degradation in Streptomyces cyaneochromogenes

Class: Nitrogen metabolism. Proteins placed by automatic annotation (unreviewed entries).

Sub-pathway: CO(2) and NH(3) from urea (urease route)
Step 1 of 1: urease (EC 3.5.1.5). Genes: ureB (EJ357_06675, A0A3Q9EPQ3), ureA (EJ357_32570, A0A3Q9EXF5), ureA (EJ357_06680, A0A3S9M1U8), ureC (EJ357_06670, A0A3S9M1W1), ureC (EJ357_32575, A0A3S9MEN4)
  urea + 2 H2O + H(+) = hydrogencarbonate + 2 NH4(+) [RHEA:20557]
